Organism: Lactovum miscens. Proteins placed by automatic annotation (unreviewed entries).

Sub-pathway: D-fructose 6-phosphate from N-acetylneuraminate
Step 5 of 5: glucosamine-6-phosphate deaminase (EC 3.5.99.6). Genes: nagB (HNQ37_001296, A0A841C7W7)
  alpha-D-glucosamine 6-phosphate + H2O = beta-D-fructose 6-phosphate + NH4(+) [RHEA:12172]

Pathway: N-acetylneuraminate degradation (amino-sugar metabolism) in Lactovum miscens.
